Cysteine and methionine metabolism - Xiphias gladius (swordfish)
KEGG pathway xgl00270
Organism: Xiphias gladius (swordfish) (Eukaryotes > Animals > Fishes > other Teleostei)
Projected from a reference pathway through KEGG orthologs, so not all of it need apply to this organism.
Class: Metabolism > Amino acid metabolism

Cysteine and methionine are sulfur-containing amino acids. Cysteine is synthesized from serine through different pathways in different organism groups. In bacteria and plants, cysteine is converted from serine (via acetylserine) by transfer of hydrogen sulfide. In animals, methionine-derived homocysteine is used as sulfur source and its condensation product with serine (cystathionine) is converted to cysteine. Cysteine is metabolized to pyruvate in multiple routes. Methionine is an essential amino acid, which animals cannot synthesize. In bacteria and plants, methionine is synthesized from aspartate. S-Adenosylmethionine (SAM), synthesized from methionine and ATP, is a methyl group donor in many important transfer reactions including DNA methylation for regulation of gene expression. SAM may also be used to regenerate methionine in the methionine salvage pathway.

## Methionine salvage pathway (module M00034, complete in this genome)
Step 1: L-Methionine => S-Adenosyl-L-methionine. Orthophosphate + Diphosphate + S-Adenosyl-L-methionine <=> ATP + L-Methionine + H2O (R00177, EC 2.5.1.6). Catalysed by S-adenosylmethionine synthetase: mat2b (120802280), mat2ab (120805741), 120794022, mat2aa (120806791), mat1a (120796230).
Step 2: S-Adenosyl-L-methionine => S-Adenosylmethioninamine. S-Adenosyl-L-methionine + H+ <=> S-Adenosylmethioninamine + CO2 (R00178, EC 4.1.1.50). Catalysed by S-adenosylmethionine decarboxylase: amd1 (120788992).
Step 3: S-Adenosylmethioninamine => 5'-Methylthioadenosine. S-Adenosylmethioninamine + Putrescine <=> 5'-Methylthioadenosine + Spermidine (R01920, EC 2.5.1.16). Catalysed by spermidine synthase: srm (120803377).
Step 4: 5'-Methylthioadenosine => 5-Methylthio-D-ribose. Reaction R01401. No gene is listed for this step.
Step 5: 5-Methylthio-D-ribose => S-Methyl-5-thio-D-ribose 1-phosphate. Reaction R04143. No gene is listed for this step.
  Alternative to steps 4-5: 5'-Methylthioadenosine => S-Methyl-5-thio-D-ribose 1-phosphate. 5'-Methylthioadenosine + Orthophosphate <=> Adenine + S-Methyl-5-thio-D-ribose 1-phosphate (R01402, EC 2.4.2.28). Catalysed by 5'-methylthioadenosine phosphorylase: mtap (120799996); purine-nucleoside/S-methyl-5'-thioadenosine phosphorylase / adenosine deaminase: lacc1 (120801218).
Step 6: S-Methyl-5-thio-D-ribose 1-phosphate <=> S-Methyl-5-thio-D-ribulose 1-phosphate (R04420, EC 5.3.1.23). Catalysed by methylthioribose-1-phosphate isomerase: mri1 (120800128).
Step 7: S-Methyl-5-thio-D-ribulose 1-phosphate => 2,3-Diketo-5-methylthiopentyl-1-phosphate. S-Methyl-5-thio-D-ribulose 1-phosphate <=> 2,3-Diketo-5-methylthiopentyl-1-phosphate + H2O (R07392, EC 4.2.1.109). Catalysed by methylthioribulose-1-phosphate dehydratase: 120793886.
Step 8: 2,3-Diketo-5-methylthiopentyl-1-phosphate => 2-Hydroxy-3-keto-5-methylthiopentenyl-1-phosphate. Reaction R07393. No gene is listed for this step.
Step 9: 2-Hydroxy-3-keto-5-methylthiopentenyl-1-phosphate => 1,2-Dihydroxy-5-(methylthio)pent-1-en-3-one. Reaction R07394. No gene is listed for this step.
  Alternative to steps 8-9: 2,3-Diketo-5-methylthiopentyl-1-phosphate => 1,2-Dihydroxy-5-(methylthio)pent-1-en-3-one. 2,3-Diketo-5-methylthiopentyl-1-phosphate + H2O <=> 1,2-Dihydroxy-5-(methylthio)pent-1-en-3-one + Orthophosphate (R07395, EC 3.1.3.77). Catalysed by enolase-phosphatase E1: enoph1 (120806180).
Step 10: 1,2-Dihydroxy-5-(methylthio)pent-1-en-3-one => 4-Methylthio-2-oxobutanoic acid. 1,2-Dihydroxy-5-(methylthio)pent-1-en-3-one + Oxygen <=> 4-Methylthio-2-oxobutanoic acid + Formate (R07364, EC 1.13.11.54). Catalysed by 1,2-dihydroxy-3-keto-5-methylthiopentene dioxygenase: adi1 (120795491).
Step 11: 4-Methylthio-2-oxobutanoic acid => L-Methionine. 4-Methylthio-2-oxobutanoic acid + L-Glutamate <=> L-Methionine + 2-Oxoglutarate (R07396, EC 2.6.1.5). Catalysed by tyrosine aminotransferase: tat (120793390).

## Methionine degradation (module M00035, complete in this genome)
Step 1: L-Methionine => S-Adenosyl-L-methionine. Reaction R00177 (mat2b, mat2ab, 120794022, mat2aa, mat1a), as in step 1 of module M00034.
Step 2: S-Adenosyl-L-methionine => S-Adenosyl-L-homocysteine. S-Adenosyl-L-methionine + DNA cytosine <=> S-Adenosyl-L-homocysteine + 5-Methylcytosine in DNA (R04858, EC 2.1.1.37). Catalysed by DNA (cytosine-5)-methyltransferase 1: dnmt1 (120804804); DNA (cytosine-5)-methyltransferase 3: 120788785, dnmt3ab (120795245); DNA (cytosine-5)-methyltransferase 3B: 120803781, dnmt3bb.1 (120803570), dnmt3ba (120803774).
Step 3: S-Adenosyl-L-homocysteine => L-Homocysteine. S-Adenosyl-L-homocysteine + H2O <=> Adenosine + L-Homocysteine (R00192, EC 3.13.2.1). Catalysed by adenosylhomocysteinase: ahcyl1 (120803704), 120793191, ahcyl2b (120800100), 120782954, ahcy (120807337).
Step 4: L-Serine + L-Homocysteine => L-Cystathionine. L-Serine + L-Homocysteine <=> L-Cystathionine + H2O (R01290, EC 4.2.1.22). Catalysed by cystathionine beta-synthase: cbsa (120798193), cbsb (120801464).

## Further reactions
  L-Cystathionine => L-Homocysteine. L-Cystathionine + H2O <=> L-Homocysteine + Ammonia + Pyruvate (R01286, EC 4.4.1.13). Catalysed by kynurenine---oxoglutarate transaminase / cysteine-S-conjugate beta-lyase / glutamine---phenylpyruvate transaminase: 120791385, kyat1 (120806273).
  L-Homocysteine => L-Methionine. 5-Methyltetrahydrofolate + L-Homocysteine <=> Tetrahydrofolate + L-Methionine (R00946, EC 2.1.1.13). Catalysed by 5-methyltetrahydrofolate--homocysteine methyltransferase: mtr (120794472).
  L-Cystathionine <=> L-Cysteine. L-Cystathionine + H2O <=> L-Cysteine + Ammonia + 2-Oxobutanoate (R01001, EC 4.4.1.1). Catalysed by cystathionine gamma-lyase: cth (120791029).
  4-Methylthio-2-oxobutanoic acid => L-Methionine. L-Methionine + H2O + Oxygen <=> 4-Methylthio-2-oxobutanoic acid + Ammonia + Hydrogen peroxide (R00648, EC 1.4.3.2). Catalysed by L-amino-acid oxidase: 120797257, il4i1 (120792272).
  S-Adenosyl-L-methionine => S-Adenosyl-L-homocysteine. S-Adenosyl-L-methionine + Glycine <=> S-Adenosyl-L-homocysteine + Sarcosine (R00367, EC 2.1.1.20). Catalysed by glycine N-methyltransferase: gnmt (120795580).
  S-Adenosylmethioninamine => 5'-Methylthioadenosine. S-Adenosylmethioninamine + Spermidine <=> 5'-Methylthioadenosine + Spermine (R02869, EC 2.5.1.22). Catalysed by spermine synthase: sms (120802706).
  1,2-Dihydroxy-5-(methylthio)pent-1-en-3-one => 3-(Methylthio)propanoate. 1,2-Dihydroxy-5-(methylthio)pent-1-en-3-one + Oxygen <=> 3-(Methylthio)propanoate + Formate + CO (R07363, EC 1.13.11.53). Catalysed by 1,2-dihydroxy-3-keto-5-methylthiopentene dioxygenase: adi1.
  L-Homocysteine => L-Methionine. Betaine + L-Homocysteine <=> N,N-Dimethylglycine + L-Methionine (R02821, EC 2.1.1.5). Catalysed by betaine-homocysteine S-methyltransferase: 120805803, 120806477.
  L-Homocysteine => L-Methionine. S-Methyl-L-methionine + L-Homocysteine <=> 2 L-Methionine (R11063, EC 2.1.1.10). Catalysed by homocysteine S-methyltransferase: zgc:172121 (120790575).
  2-Oxobutanoate <=> (S)-2-Aminobutanoate. (S)-2-Aminobutanoate + 2-Oxoglutarate <=> 2-Oxobutanoate + L-Glutamate (R10991, EC 2.6.1.42). Catalysed by branched-chain amino acid aminotransferase: 120806165.
  (S)-2-Aminobutanoate => gamma-L-Glutamyl-L-2-aminobutyrate. ATP + L-Glutamate + (S)-2-Aminobutanoate <=> ADP + Orthophosphate + gamma-L-Glutamyl-L-2-aminobutyrate (R10993, EC 6.3.2.2). Catalysed by glutamate---cysteine ligase catalytic subunit: gclc (120796059); glutamate---cysteine ligase regulatory subunit: gclm (120790349).
  gamma-L-Glutamyl-L-2-aminobutyrate => Ophthalmate. ATP + gamma-L-Glutamyl-L-2-aminobutyrate + Glycine <=> ADP + Orthophosphate + Ophthalmate (R10994, EC 6.3.2.3). Catalysed by glutathione synthase: gss (120804370), 120804371.
  2-Oxobutanoate <=> (S)-2-Aminobutanoate. L-Alanine + 2-Oxobutanoate <=> Pyruvate + (S)-2-Aminobutanoate (R10992, EC 2.6.1.44). Catalysed by alanine-glyoxylate transaminase / (R)-3-amino-2-methylpropionate-pyruvate transaminase: 120805928, 120806349.
  L-Cysteine <=> Pyruvate. L-Cysteine + H2O <=> Hydrogen sulfide + Pyruvate + Ammonia (R00782, EC 4.4.1.1, 4.4.1.13). Catalysed by kynurenine---oxoglutarate transaminase / cysteine-S-conjugate beta-lyase / glutamine---phenylpyruvate transaminase: 120791385, kyat1; cystathionine gamma-lyase: cth.
  L-Cysteine => 3-Sulfino-L-alanine. L-Cysteine + Oxygen <=> 3-Sulfino-L-alanine (R00893, EC 1.13.11.20). Catalysed by cysteine dioxygenase: cdo1 (120804632).
  3-Sulfino-L-alanine => 3-Sulfinylpyruvate. 3-Sulfino-L-alanine + 2-Oxoglutarate <=> 3-Sulfinylpyruvate + L-Glutamate (R02619, EC 2.6.1.1). Catalysed by aspartate aminotransferase, cytoplasmic: got1 (120796870), got1l1 (120804963), 120800162; aspartate aminotransferase, mitochondrial: got2b (120792123).
  Mercaptopyruvate => 3-Mercaptolactate. 3-Mercaptolactate + NAD+ <=> Mercaptopyruvate + NADH + H+ (R03104, EC 1.1.1.27). Catalysed by L-lactate dehydrogenase: ldhba (120797685), ldha (120793235), ldhbb (120793776).
  Mercaptopyruvate => Pyruvate. Mercaptopyruvate + Thioredoxin <=> Hydrogen sulfide + Pyruvate + Thioredoxin disulfide (R03105, EC 2.8.1.2). Catalysed by thiosulfate/3-mercaptopyruvate sulfurtransferase: mpst (120788170), 120800038.
  L-Cysteine <=> Mercaptopyruvate. L-Cysteine + 2-Oxoglutarate <=> Mercaptopyruvate + Glutamate (R00896, EC 2.6.1.1). Catalysed by aspartate aminotransferase, cytoplasmic: got1, got1l1, 120800162; aspartate aminotransferase, mitochondrial: got2b.
  L-Cysteate <=> 3-Sulfopyruvate. L-Cysteate + 2-Oxoglutarate <=> 3-Sulfopyruvate + L-Glutamate (R02433, EC 2.6.1.1). Catalysed by aspartate aminotransferase, cytoplasmic: got1, got1l1, 120800162; aspartate aminotransferase, mitochondrial: got2b.
  L-Cystine => Thiocysteine. L-Cystine + H2O <=> Pyruvate + Ammonia + Thiocysteine (R02408, EC 4.4.1.1, 4.4.1.13). Catalysed by kynurenine---oxoglutarate transaminase / cysteine-S-conjugate beta-lyase / glutamine---phenylpyruvate transaminase: 120791385, kyat1; cystathionine gamma-lyase: cth.
  L-Serine => Dehydroalanine. L-Serine <=> Dehydroalanine + H2O (R00590, EC 4.3.1.17). Catalysed by L-serine/L-threonine ammonia-lyase: 120805291, sdsl (120794974).
  O-Phospho-L-serine <=> 3-Phosphonooxypyruvate. O-Phospho-L-serine + 2-Oxoglutarate <=> 3-Phosphonooxypyruvate + L-Glutamate (R04173, EC 2.6.1.52). Catalysed by phosphoserine aminotransferase: psat1 (120804791).
  3-Phosphonooxypyruvate <=> 3-Phospho-D-glycerate. 3-Phospho-D-glycerate + NAD+ <=> 3-Phosphonooxypyruvate + NADH + H+ (R01513, EC 1.1.1.95). Catalysed by D-3-phosphoglycerate dehydrogenase / 2-oxoglutarate reductase: phgdh (120801090).
  (2R)-3-Sulfolactate <=> 3-Sulfopyruvate. (2R)-3-Sulfolactate + NAD+ <=> 3-Sulfopyruvate + NADH + H+ (R07136, EC 1.1.1.37). Catalysed by malate dehydrogenase: 120800474, mdh1ab (120796014); malate dehydrogenase: mdh2 (120784038).

## Compounds on the reference map, across all species
S-Adenosyl-L-methionine; S-Adenosyl-L-homocysteine; Pyruvate; L-Alanine; L-Aspartate; Glutathione; Sulfate; L-Serine; L-Methionine; Sulfite; L-Cysteine; 2-Oxobutanoate; L-Homocysteine; 5'-Methylthioadenosine; 3-Phospho-D-glycerate; L-Homoserine; Hydrogen sulfide; Methanethiol; L-Aspartate 4-semialdehyde; L-Cystine; L-Cysteate; 3-Sulfino-L-alanine; D-Cysteine; Mercaptopyruvate; O-Acetyl-L-serine; O-Phospho-L-serine; O-Acetyl-L-homoserine; O-Phospho-L-homoserine; O-Succinyl-L-homoserine; S-Adenosylmethioninamine; 4-Methylthio-2-oxobutanoic acid; 1-Aminocyclopropane-1-carboxylate; L-Homocystine; Thiocysteine; Dehydroalanine; L-Cystathionine; (S)-2-Aminobutanoate; L-Methionine S-oxide; 4-Phospho-L-aspartate; 5-Methylthio-D-ribose; N-Formylmethionine; 3-Phosphonooxypyruvate; S-Inosyl-L-homocysteine; S-Ribosyl-L-homocysteine; S-Methyl-5-thio-D-ribose 1-phosphate; S-Methyl-5-thio-D-ribulose 1-phosphate; Nicotianamine; Aminoacyl-L-methionine; S-Glutathionyl-L-cysteine; 3-Sulfinylpyruvate; 3-Sulfopyruvate; 3-Mercaptolactate; S-Sulfo-L-cysteine; Ethylene; 3-(Methylthio)propanoate; Sulfur dioxide; 1-Deoxy-D-xylulose 5-phosphate; HSO3-; (S)-3-Sulfolactate; (2R)-3-Sulfolactate; 1,2-Dihydroxy-5-(methylthio)pent-1-en-3-one; 2,3-Diketo-5-methylthiopentyl-1-phosphate; 2-Hydroxy-3-keto-5-methylthiopentenyl-1-phosphate; N-Acyl-L-homoserine lactone; 5'-S-Methyl-5'-thioinosine; gamma-L-Glutamyl-L-2-aminobutyrate; Ophthalmate; S-Methyl-1-thio-D-xylulose 5-phosphate

## Modules complete in this genome
  Methionine degradation (M00035)
  Methionine salvage pathway (M00034)
  Cysteine biosynthesis, homocysteine + serine => cysteine (M00338)

## Related pathways
  Glycolysis / Gluconeogenesis; Alanine, aspartate and glutamate metabolism; Glycine, serine and threonine metabolism; Valine, leucine and isoleucine biosynthesis; Taurine and hypotaurine metabolism; Glutathione metabolism; Pyruvate metabolism; Propanoate metabolism; Pantothenate and CoA biosynthesis; Terpenoid backbone biosynthesis; Sulfur metabolism
